Organism: Utricularia gibba
Source: MapMan bin assignment (PLAZA 5.0)

Genes assigned to this bin (20):
unitig_62.g23878, unitig_52.g17253, unitig_52.g16877, unitig_749.g14144, unitig_0.g941, unitig_21.g20194, unitig_46.g18471, unitig_0.g401, unitig_26.g9387, unitig_899.g14714, unitig_748.g8764, unitig_26.g9044, unitig_0.g305, unitig_578.g16478, unitig_26.g9985, unitig_21.g20234, unitig_32.g11241, unitig_22.g6200, unitig_578.g16482, unitig_37.g12739

MapMan bin: Protein modification > phosphorylation > CAMK protein kinase superfamily > protein kinase (CDPK)
Identifier: 18.4.5.4
Parent bin: Protein modification > phosphorylation > CAMK protein kinase superfamily
